L-serine biosynthesis in Ampelomyces quisqualis

Class: Amino-acid biosynthesis. Proteins placed by automatic annotation (unreviewed entries).

Sub-pathway: L-serine from 3-phospho-D-glycerate
Step 1 of 3: phosphoglycerate dehydrogenase (EC 1.1.1.95). Genes: BDU57DRAFT_523242 (A0A6A5Q9E3)
  (2R)-3-phosphoglycerate + NAD(+) = 3-phosphooxypyruvate + NADH + H(+) [RHEA:12641]
Step 1 of 3: phosphoglycerate dehydrogenase (EC 1.1.1.95); 2-oxoglutarate reductase (EC 1.1.1.399). Genes: BDU57DRAFT_518283 (A0A6A5QHV0)
  (2R)-3-phosphoglycerate + NAD(+) = 3-phosphooxypyruvate + NADH + H(+) [RHEA:12641]
  (R)-2-hydroxyglutarate + NAD(+) = 2-oxoglutarate + NADH + H(+) [RHEA:49612]
Step 2 of 3: phosphoserine transaminase (EC 2.6.1.52). Genes: BDU57DRAFT_514368 (A0A6A5QSU6)
  O-phospho-L-serine + 2-oxoglutarate = 3-phosphooxypyruvate + L-glutamate [RHEA:14329]
  4-(phosphooxy)-L-threonine + 2-oxoglutarate = (R)-3-hydroxy-2-oxo-4-phosphooxybutanoate + L-glutamate [RHEA:16573]

Not placed at a step:
Other members. Genes: BDU57DRAFT_442976 (A0A6A5QWQ2)
